1777.3 (emmamglass/ProbioticsAndWomensHealth), a genome-scale metabolic model of Mycobacterium gastri: subsystems with one or two reactions
The model file names no subsystems; reactions are grouped by the subsystem or pathway that their identifiers have in BiGG, VMH, KEGG or MetaCyc, so a group may be only a fragment of its pathway.
Gene identifiers with a prefix, such as mkn:MKAN_05590, appear to be sequence matches in KEGG and can belong to other species.

pyruvate fermentation to acetate and lactate I
- Pyruvate + NAD + CoA <-> CO2 + NADH + Acetyl-CoA in the cytosol. Pyruvate Dehydrogenase (EC 1.2.1.-, 1.2.1.M10, 1.2.4.1), encoded by mkn:MKAN_05590 or des:DSOUD_2790 or nbr:O3I_019205 or pcay:FRD00_10070 or cap:CLDAP_39200 or mkn:MKAN_18225 or mkn:MKAN_04200 or mkn:MKAN_04190 or sace:GIY23_15780 or mkn:MKAN_05600 or mkn:MKAN_05595 or mkn:MKAN_03325 or aym:YM304_08490 or dor:Desor_4331 or mkn:MKAN_04195.

acetyl-CoA fermentation to butanoate II
- 3-Hydroxybutanoyl-CoA + NADP <-> NADPH + H+ + Acetoacetyl-CoA in the cytosol. (S)-3-Hydroxybutanoyl-CoA:NADP+ oxidoreductase (EC 1.1.1.157, 1.1.1.36), encoded by mkn:MKAN_28550 or mkn:MKAN_22905 or mkn:MKAN_18255 or mul:MUL_2558.

cyanate degradation
- H+ + H2CO3 <-> H2O + CO2 in the cytosol. Carbonic acid hydro-lyase (EC 4.2.1.1), encoded by mkn:MKAN_12285 or mkn:MKAN_21125 or mmi:MMAR_1420 or mmae:MMARE11_39450.

Biosynthesis of vancomycin group antibiotics
- dTDP-3-amino-2,3,6-trideoxy-D-threo-hexopyranos-4-ulose + S-Adenosyl-L-methionine -> dTDP-3-amino-2,3,6-trideoxy-C-methyl-D-erythro-hexopyranos-4-ulose + S-Adenosyl-homocysteine + H+ in the cytosol. rxn04476, encoded by ahm:TL08_05820.

Ether lipid metabolism
- Plasmenylethanolamine + H2O <-> 1-Alkenyl-2-acylglycerol + H+ + Phosphoethanolamine in the cytosol. Plasmenylethanolamine ethanolamine phosphohydrolase (EC 3.1.4.3), encoded by mkn:MKAN_04705 or mkn:MKAN_04710 or mkn:MKAN_09870 or mkn:MKAN_04700 or mkn:MKAN_08660.
- H2O + Plasmenylethanolamine <-> 2-Acyl-1-(1-alkenyl)-sn-glycero-3-phosphate + H+ + Aminoethanol in the cytosol. R07385 (EC 3.1.4.4), encoded by eba:ebA6946.

Aminoacyl-tRNA biosynthesis
- Glu-tRNA(Gln) + H2O + ATP + L-Glutamine <-> Gln-tRNA(Gln) + ADP + Phosphate + L-Glutamate + H+ in the cytosol. Glu-Trna(Gln):L-Glutamine Amido-Ligase(Adp-Forming) (EC 6.3.5.7), encoded by mkn:MKAN_23500 or mkn:MKAN_23480 or era:ERE_19120 or mkn:MKAN_23485.
- Asn-tRNA(Asn) + ADP + Phosphate + L-Glutamate + 2 H+ <-> Asp-tRNA(Asn) + H2O + ATP + L-Glutamine in the cytosol. Asp-tRNA(Asn):L-glutamine amido-ligase (ADP-forming) (EC 6.3.5.6), encoded by mkn:MKAN_23500 or mkn:MKAN_23480 or era:ERE_19120 or mkn:MKAN_23485.

Biosynthesis of siderophore group nonribosomal peptides
- Isochorismate -> SALC + Pyruvate in the cytosol. Isochorismate Pyruvate-Lyase (Salicylate-Forming) (EC 4.2.99.21), encoded by mkn:MKAN_04925 or amr:AM1_2333.
- 2,3-Dihydroxy-2,3-dihydrobenzoate + NAD -> 2,3-Dihydroxybenzoate + NADH + H+ in the cytosol. (2S,3S)-2,3-dihydro-2,3-dihydroxybenzoate:NAD+ oxidoreductase (EC 1.3.1.28), encoded by sgr:SGR_6734.

superpathway of cytosolic glycolysis (plants), pyruvate dehydrogenase and TCA cycle
- NAD + CoA + 2-Oxoglutarate <-> NADH + CO2 + Succinyl-CoA in the cytosol. 2-Oxoglutarate dehydrogenase complex (EC 1.2.1.M9, 1.2.4.2, 1.8.1.4), encoded by des:DSOUD_2790 or nbr:O3I_019205 or cap:CLDAP_39200 or mkn:MKAN_03005 or mkn:MKAN_18225 or sace:GIY23_15780 or bsd:BLASA_3982.

enterobacterial common antigen biosynthesis
- Undecaprenylphosphate + UDP-N-acetylglucosamine <-> Undecaprenyl diphospho N-acetyl-glucosamine + UMP in the cytosol. Udp-N-Acetyl-D-Glucosamine:Undecaprenyl-Phosphate N-Acetyl-D-Glucosamine Phosphotransferase (EC 2.7.8.33), encoded by mkn:MKAN_06375.

Phenylpropanoid biosynthesis
- beta-D-Glucosyl-2-coumarinate + H2O <-> beta-D-Glucose + 2-Coumarinate in the cytosol. Beta-D-Glucosyl-2-Coumarinate Glucohydrolase (EC 3.2.1.21), encoded by mfol:DXT68_14260 or mce:MCAN_01921 or psei:GCE65_08370 or lxy:O159_27230.
- 5-Hydroxyferuloyl-CoA + S-Adenosyl-L-methionine <-> Sinapoyl-CoA + S-Adenosyl-homocysteine + H+ in the cytosol. S-Adenosyl-L-Methionine:Caffeoyl-Coa 3-O-Methyltransferase (EC 2.1.1.104), encoded by tco:Theco_1395.

Phosphonate and phosphinate metabolism
- Fosfonet + H2O -> Phosphate + Acetate + H+ in the cytosol. Phosphonoacetate phosphonohydrolase (EC 3.11.1.2), encoded by cnc:CNE_2c07990 or kbs:EPA93_07555.
- N-Adpt + H2O + 3 ATP + 2 L-Alanine <-> N-Acetyldemethylphosphinothricin tripeptide + 3 PPi + 3 AMP + 6 H+ in the cytosol. N-acetyldemethylphosphinothricin:L-alanine:L-alanine ligase(AMP-forming), encoded by ag:CAJ14039 or ag:CAJ14037.

rebeccamycin biosynthesis
- 3,4-Bis(7-chloroindol-3-yl)pyrrole-2,5-dicarboxylate + 4 NADH + 4 O2 + 6 H+ -> Dichloroarcyriaflavin A + 6 H2O + 4 NAD + 2 CO2 in the cytosol. Dichlorochromopyrrolate,Nadh:Oxygen 2,5-Oxidoreductase (Dichloroarcyriaflavin A-Forming) (EC 1.13.12.17), encoded by ag:BAC10677.

N-Glycan biosynthesis
- Dolichyl phosphate + H+ + GDP-mannose <-> Dolichyl phosphate D-mannose + GDP in the cytosol. GDPmannose:dolichyl-phosphate O-beta-D-mannosyltransferase (EC 2.4.1.83), encoded by mba:Mbar_A1132 or noa:BKM31_23635 or mkn:MKAN_01755 or rpa:RPA4057 or mkn:MKAN_27390 or pyw:PYWP30_00685 or oai:OLEAN_C32750.

unsaturated, even numbered fatty acid beta-oxidation
- 3-Hydroxybutanoyl-CoA <-> H2O + Crotonyl-CoA in the cytosol. Atech2 (EC 4.2.1.119, 4.2.1.17, 4.2.1.55), encoded by mkn:MKAN_13990 or mkn:MKAN_10100 or mkn:MKAN_25500 or mxe:MYXE_17250 or mkn:MKAN_23265 or mabl:MMASJCM_0779 or mkn:MKAN_10305 or dex:HWD60_13890 or mli:MULP_01082 or mkn:MKAN_16625 or mkn:MKAN_29055 or mkn:MKAN_11740 or mkn:MKAN_00875 or mkn:MKAN_13465 or mkn:MKAN_24845 or mkn:MKAN_08175 or mkn:MKAN_19500 or sok:D0B54_16600 or mkn:MKAN_18175 or mkn:MKAN_27170 or mkn:MKAN_16660 or mkn:MKAN_09340 or mkn:MKAN_11935 or mkn:MKAN_08170 or mkn:MKAN_11570 or mye:AB431_01850 or mkn:MKAN_08900 or mkn:MKAN_19490 or mkn:MKAN_07455.

superpathway of seleno-compound metabolism
- O-Acetyl-L-serine + Selenide <-> Selenocysteine + Acetate in the cytosol. O3-Acetyl-L-serine acetate-lyase (adding hydrogen sulfide) (EC 2.5.1.47), encoded by nfa:PNF1_240 or mkn:MKAN_12885 or pfla:Pflav_073950 or mkn:MKAN_04640.

molybdenum cofactor biosynthesis
- Molybdopterin + ATP <-> 5'-O-{[({[(5aR,8R,9aR)-2-amino-4-oxo-6-sulfanyl-7-sulfido-3,5,5a,8,9a,10-hexahydro-4H-pyrano[3,2-g]pteridin-8-yl]methoxy}phosphinato)oxy]phosphinato}adenosine + PPi in the cytosol. ATP:molybdopterin adenylyltransferase (EC 2.7.7.75), encoded by rpne:NCTC8284_03738 or tfr:BR63_07755 or mtho:MOTHE_c21860.
- Molybdate + 5'-O-{[({[(5aR,8R,9aR)-2-amino-4-oxo-6-sulfanyl-7-sulfido-3,5,5a,8,9a,10-hexahydro-4H-pyrano[3,2-g]pteridin-8-yl]methoxy}phosphinato)oxy]phosphinato}adenosine + H+ <-> Mo-molybdopterin + H2O + AMP in the cytosol. Adenylyl-Molybdopterin:Molybdate Molybdate Transferase (Amp-Forming) (EC 2.10.1.1), encoded by lxl:KDY119_02433 or iva:Isova_2221 or stha:NCTC11429_03977 or mkn:MKAN_18060 or aai:AARI_04680 or mkn:MKAN_08820 or nbr:O3I_034690.

Butirosin and neomycin biosynthesis
- NAD + FMNH2 <-> NADH + FMN + H+ in the cytosol. FMNH2:NAD+ oxidoreductase (EC 1.5.1.-, 1.5.1.29, 1.5.1.39), encoded by lde:LDBND_1905 or src:M271_12130 or plul:FOB45_04645.

Lipoic acid metabolism
- Apoprotein + Octanoyl-ACP <-> Protein N6-(octanoyl)lysine + H+ + ACP in the cytosol. octanoyl-[acp]:protein N6-octanoyltransferase (EC 2.3.1.181), encoded by mkn:MKAN_03040.

Puromycin biosynthesis
- N-Acetylpuromycin + H2O <-> Puromycin + Acetate in the cytosol. R05677, encoded by ag:CAA63158.
- N6,N6,O-Trimethylpuromycin-5'-phosphate + Acetyl-CoA -> N-Acetyl-N6,N6,O-tridemethylpuromycin-5'-phosphate + CoA + H+ in the cytosol. rxn03942 (EC 2.3.-.-), encoded by ag:AAA64928.

beta-alanine biosynthesis II
- ATP + CoA + Propionate -> PPi + AMP + H+ + Propionyl-CoA in the cytosol. Propionate--Coa Ligase (EC 6.2.1.1, 6.2.1.17), encoded by thb:N186_05780 or mkn:MKAN_12780 or lok:Loa_02491 or mkn:MKAN_04185 or mgi:Mflv_4983.

methanol oxidation to carbon dioxide
- (1S,2R,3R,4S,5S,6R)-2,3,4,5,6-pentahydroxycyclohexyl 2-{[N-acetyl-S-(hydroxymethyl)-L-cysteinyl]amino}-2-deoxy-alpha-D-glucopyranoside + NAD <-> S-Formylmycothiol + NADH + H+ in the cytosol. S-(Hydroxymethyl)Mycothiol:Nad+ Oxidoreductase (EC 1.1.1.306), encoded by bfa:Bfae_21860 or mkn:MKAN_03430.

Clavulanic acid biosynthesis
- Clavulanate-9-aldehyde + NADPH + H+ <-> Clavulanate + NADP in the cytosol. clavulanate:NADP+ oxidoreductase, encoded by sclf:BB341_07840.

lactose degradation II
- 3-Ketolactose + H2O <-> 3-Keto-beta-D-galactose + beta-D-Glucose in the cytosol. 3-Ketolactose Hydrolase (EC 3.2.1.23), encoded by alus:STSP2_02529.

nylon-6 oligomer degradation
- N-(6-Aminohexanoyl)-6-aminohexanoate + H2O <-> 2 Epsilcapramine in the cytosol. N-(6-Aminohexanoyl)-6-aminohexanoate amidohydrolase (EC 3.5.1.46), encoded by ag:BAA05087.

bile acid 7alpha-dehydroxylation
- 7alpha,12alpha-Dihydroxy-3-oxochol-4-enoate -> 12alpha-Hydroxy-3-oxochola-4,6-dienoate + H2O in the cytosol. 7alpha,12alpha-dihydroxy-3-oxochol-4-enoate hydro-lyase (EC 4.2.1.106), encoded by ag:AAC45413.

Bisphenol degradation
- 4'-Hydroxyacetophenone + NADPH + O2 -> H2O + NADP + 4-Hydroxyphenylacetate in the cytosol. 4-Hydroxyacetophenone Monooxygenase (EC 1.14.13.84), encoded by mkn:MKAN_00815.
- Resacetophenone + O2 -> Formate + 2 H+ + 4-Hydroxybenzoate in the cytosol. 2,4'-dihydroxyacetophenone oxidoreductase (C-C-bond-cleaving) (EC 1.13.11.41), encoded by mul:MUL_3157.

Nitrotoluene degradation
- 2,4-DNT + NADH + O2 + H+ <-> 4-Methyl-5-nitrocatechol + NAD + Nitrite in the cytosol. R09233 (EC 1.14.12.-, 1.14.12.24), encoded by bana:BARAN1_0305.
- 2,4-Diamino-6-nitrotoluene + Acetyl-CoA -> 4-Acetamido-2-amino-6-nitrotoluene + CoA in the cytosol. acetyl-CoA:2,4-diamino-6-nitrotoluene N-acetyltransferase (EC 2.3.1.5), encoded by mkn:MKAN_12065.

Dioxin degradation
- NADH + O2 + 2 H+ + SALC -> H2O + NAD + CO2 + Catechol in the cytosol. Salicylate Nadh Oxygen Oxidoreductase 1 Hydroxylating Decarboxylating (EC 1.14.13.1), encoded by pud:G9Q38_11115.

flaviolin dimer and mompain biosynthesis
- 2 Flaviolin + NADPH + O2 + H+ -> 3,8'-Biflaviolin + 2 H2O + NADP in the cytosol. flaviolin,NADPH:oxygen oxidoreductase (EC 1.14.21.7), encoded by kphy:AOZ06_26080.
- 2 Flaviolin + NADPH + O2 + H+ -> 3,3'-Biflaviolin + 2 H2O + NADP in the cytosol. flaviolin,NADPH:oxygen oxidoreductase (EC 1.14.21.7), encoded by kphy:AOZ06_26080.

Tropane, piperidine and pyridine alkaloid biosynthesis
- (E)-Cinnamoyl-CoA + PLCT <-> (R)-Phenyllactyl-CoA + H+ + (E)-Cinnamate in the cytosol. (E)-cinnamoyl-CoA:(R)-phenyllactate CoA-transferase (EC 2.8.3.17), encoded by pcol:F1325_16665 or cld:CLSPO_c34120 or cbo:CBO3292.

phenazine-1-carboxylate biosynthesis
- L-Glutamine + Chorismate <-> 2-amino-2-deoxyisochorismic acid + L-Glutamate in the cytosol. (2S)-2-Amino-4-Deoxychorismate:L-Glutamate Aminotransferase (EC 2.6.1.86), encoded by mste:MSTE_00260.

gallate degradation II
- Gallate + O2 -> 2-Pyrone-4,6-dicarboxylate + H2O + H+ in the cytosol. Gallate:oxygen 3,4-oxidoreductase (decyclizing) (EC 1.13.11.3), encoded by mkn:MKAN_25810 or mkn:MKAN_25805.

citrate lyase activation
- ATP + Dephospho-CoA <-> 2'-(5''-triphosphoribosyl)-3'-dephospho-CoA + Adenine in the cytosol. Atp:3'-Dephospho-Coa 5-Triphosphoribosyltransferase (EC 2.4.2.52, 2.7.8.25), encoded by auh:AWM75_07060.

L-lysine degradation VI
- 2-Oxoglutarate + L-Lysine <-> 2-Aminoadipate 6-semialdehyde + L-Glutamate in the cytosol. L-Lysine:2-oxoglutarate 6-aminotransferase (EC 2.6.1.36), encoded by mkn:MKAN_20985.

sulfide oxidation III (persulfide dioxygenase)
- S-Sulfanylglutathione + H2O + O2 -> GSH + H+ + Sulfite in the cytosol. S-sulfanylglutathione:oxygen oxidoreductase (EC 1.13.11.18), encoded by hyn:F9K07_05350.

trehalose degradation I (low osmolarity)
- H2O + Trehalose 6-phosphate <-> beta-D-Glucose + beta-D-Glucose 6-phosphate in the cytosol. R06113 (EC 3.2.1.122, 3.2.1.93), encoded by elp:P12B_c3817.

L-lysine biosynthesis I
- Pyruvate + L-Aspartate4-semialdehyde -> Dihydrodipicolinate + 2 H2O + H+ in the cytosol. L-Aspartate-4-Semialdehyde Hydro-Lyase (Adding Pyruvate And Cyclizing) (EC 4.2.1.52), no gene assigned.

iron reduction and absorption
- 2 Fe2+ [extracellular] <-> 2 Fe2+ [cytosol]. RXN-9458.ce, no gene assigned.

L-leucine degradation I
- NAD + CoA + 4MOP <-> Isovaleryl-CoA + NADH + CO2 in the cytosol. 4-Methyl-2-Oxopentanoate:Nad+ Oxidoreductase (Coa-Mehtylpropanoylating) (EC 1.2.1.25), no gene assigned.

1,3-propanediol biosynthesis (engineered)
- D-Glucose [extracellular] + H+ [extracellular] <-> D-Glucose [cytosol] + H+ [cytosol]. D-glucose transport in via proton symport, no gene assigned.